One subsystem of Minicystis-rosea (paromita98/RECONSTRUCTION-OF-GENOME-SCALE-METABOLIC-MODEL), a genome-scale metabolic model of Minicystis rosea: 22 reactions and 4 genes.

reaction | equation | compartment | EC | gene rule | PMID
ATP:acetate phosphotransferase | ATP + Acetate <=> ADP + Acetylphosphate | cytosol | 2.7.2.15, 2.7.2.1 | - | -
acetyl-CoA:phosphate acetyltransferase | Phosphate + Acetyl-CoA <=> CoA + Acetylphosphate | cytosol | 2.3.1.8 | - | -
ethanolamine ammonia-lyase (acetaldehyde-forming) | Aminoethanol => NH3 + Acetaldehyde | cytosol | 4.3.1.7 | NZ_CP016211_1_1832948_1831593 | -
acetaldehyde:NAD+ oxidoreductase (CoA-acetylating) | NAD + CoA + Acetaldehyde <=> H+ + NADH + Acetyl-CoA | cytosol | 1.2.1.10 | NZ_CP016211_1_5021312_5022634 | -
Ethanol:NAD+ oxidoreductase | NAD + Ethanol <=> H+ + NADH + Acetaldehyde | cytosol | 1.1.1.1 | NZ_CP016211_1_3667514_3666414 | -
Glycerol:NAD+ oxidoreductase | NAD + Glycerol <=> H+ + NADH + D-Glyceraldehyde | cytosol | 1.1.1.21, 1.1.1.139 | NZ_CP016211_1_14617709_14618524 or NZ_CP016211_1_3667514_3666414 | -
butanal:NAD+ oxidoreductase (CoA-acylating) | NAD + CoA + Butanal <=> H+ + NADH + Butyryl-CoA | cytosol | 1.2.1.10 | NZ_CP016211_1_5021312_5022634 | -
Retinol:NAD+ oxidoreductase | NAD + Retinol <=> H+ + NADH + Retinal | cytosol | 1.1.1.1 | NZ_CP016211_1_3667514_3666414 | -
Propane-1,3-diol:NAD+ 1-oxidoreductase | H+ + NADH + Propanal <=> NAD + Optal | cytosol | 1.1.1.1 | NZ_CP016211_1_3667514_3666414 | -
Phenylethylalcohol:NAD+ oxidoreductase | NAD + 2-phenylethanol <=> H+ + NADH + alpha-Tolualdehyde | cytosol | 1.1.1.90 | NZ_CP016211_1_3667514_3666414 | -
4-Hydroxyphenylethanol:NAD+ oxidoreductase | NAD + Tyrosol <=> H+ + NADH + 4-Hydroxyphenylacetaldehyde | cytosol | 1.1.1.90 | NZ_CP016211_1_3667514_3666414 | -
rxn03282 | NAD + 5beta-Cholestane-3alpha,7alpha,26-triol <=> H+ + NADH + 3alpha,7alpha-Dihydroxy-5beta-cholestan-26-al | cytosol | 1.1.1.1 | NZ_CP016211_1_3667514_3666414 | -
3,4-Dihydroxyphenylethyleneglycol:NAD+ oxidoreductase | NAD + 3,4-Dihydroxyphenylethyleneglycol <=> H+ + NADH + 3,4-Dihydroxymandelaldehyde | cytosol | 1.1.1.1 | NZ_CP016211_1_3667514_3666414 | -
3-Methylbutanol:NAD(P) oxidoreductase | NAD + Isoamyl alcohol <=> H+ + NADH + 3-Methylbutanal | cytosol | 1.1.1.1 | NZ_CP016211_1_3667514_3666414 | -
1-hydroxymethylnaphthalene:NAD+ oxidoreductase | NAD + 1-Naphthalenemethanol <=> H+ + NADH + 1-Naphthaldehyde | cytosol | 1.1.1.1 | NZ_CP016211_1_3667514_3666414 | -
(2-naphthyl)methanol:NAD+ oxidoreductase | NAD + (2-Naphthyl)methanol <=> H+ + NADH + 2-Naphthaldehyde | cytosol | 1.1.1.1 | NZ_CP016211_1_3667514_3666414 | -
Trichloroethanol:NAD+ oxidoreductase | H+ + NADH + Chloral hydrate => H2O + NAD + Trichloroethanol | cytosol | 1.1.1.1 | NZ_CP016211_1_3667514_3666414 | -
alcophosphamide:NAD+ oxidoreductase | H+ + NADH + Aldophosphamide <=> NAD + Alcophosphamide | cytosol | 1.1.1.1 | NZ_CP016211_1_3667514_3666414 | -
2-phenyl-1,3-propanediol monocarbamate:NAD+ oxidoreductase | NAD + 2-Phenyl-1,3-propanediol monocarbamate <=> H+ + NADH + 3-Carbamoyl-2-phenylpropionaldehyde | cytosol | 1.1.1.1 | NZ_CP016211_1_3667514_3666414 | -
4-hydroxy-5-phenyltetrahydro-1,3-oxazin-2-one:NAD+ oxidoreductase | NAD + 4-Hydroxy-5-phenyltetrahydro-1,3-oxazin-2-one <=> H+ + NADH + 5-Phenyl-1,3-oxazinane-2,4-dione | cytosol | 1.1.1.1 | NZ_CP016211_1_3667514_3666414 | -
trans-3-Chloro-2-propene-1-ol:NAD+ oxidoreductase | NAD + trans-3-Chloro-2-propene-1-ol <=> H+ + NADH + 3-Chloroallyl aldehyde | cytosol | 1.1.1.1 | NZ_CP016211_1_3667514_3666414 | -
cis-3-Chloro-2-propene-1-ol:NAD+ oxidoreductase | NAD + cis-3-Chloro-2-propene-1-ol <=> H+ + NADH + cis-3-Chloroallyl aldehyde | cytosol | 1.1.1.1 | NZ_CP016211_1_3667514_3666414 | -

Subsystem: ethanolamine utilization